Organism: Homo sapiens
Evidence: text mining, prediction, high-throughput screens or automatic expansion of pathway diagrams; not curated as such by hand

Text-mined or predicted regulation:
1. EPAS1 (Endothelial PAS domain-containing protein 1) regulates transcription of [this gene product] [PAZAR, ReMap, DoRothEA confidence D; PMID 20061373]
2. HIF1A (Hypoxia-inducible factor 1-alpha) regulates transcription of [this gene product] [HTRIdb, PAZAR, DoRothEA confidence D; PMID 19828020]
3. Transcription factors without a cited paper, each regulates transcription of [this gene product]: ATF3, CEBPA [ReMap, DoRothEA confidence D]; CTCF, E2F4, FOXA1, GATA3, SOX2, SPI1, STAT1, TFAP2C [PAZAR, DoRothEA confidence D]; FOS [ENCODE-proximal, PAZAR, DoRothEA confidence D]; NFYA, NFYB [ENCODE-proximal, ReMap, DoRothEA confidence D]; PBX3 [ENCODE-proximal]

Target: TMEM45A
Identifier: Q9NWC5
Protein name: Transmembrane protein 45A